One subsystem of EMBL GEMs Spiroplasma taiwanense CT 1, a genome-scale metabolic model of Spiroplasma taiwanense CT 1: 13 reactions and 7 genes.
The model file names no subsystems; reactions are grouped by the subsystem or pathway that their identifiers have in BiGG, VMH, KEGG or MetaCyc, so a group may be only a fragment of its pathway.

- ATP + Aminoimidazole-riboside => ADP + 5-amino-1-(5-phospho-D-ribosyl)imidazole + H+ in the cytosol. Aminoimidazole riboside kinase, no gene assigned.
- ATP + L-Glutamine + H2O + UTP => ADP + CTP + L-Glutamate + 2 H+ + Phosphate in the cytosol. CTP synthase (glutamine) (EC 6.3.4.2), encoded by WP_020834791.1.
- 5-amino-1-(5-phospho-D-ribosyl)imidazole-4-carboxylate + L-Aspartate + ATP => (S)-2-[5-Amino-1-(5-phospho-D-ribosyl)imidazole-4-carboxamido]succinate + ADP + H+ + Phosphate in the cytosol. Phosphoribosylaminoimidazolesuccinocarboxamide synthase (EC 6.3.2.6), no gene assigned.
- (S)-2-[5-Amino-1-(5-phospho-D-ribosyl)imidazole-4-carboxamido]succinate <=> 5-Amino-1-(5-Phospho-D-ribosyl)imidazole-4-carboxamide + Fumarate in the cytosol. Adenylosuccinate lyase (EC 4.3.2.2), encoded by WP_020834808.1.
- 10-Formyltetrahydrofolate + 5-Amino-1-(5-Phospho-D-ribosyl)imidazole-4-carboxamide <=> 5-Formamido-1-(5-phospho-D-ribosyl)imidazole-4-carboxamide + 5,6,7,8-Tetrahydrofolate in the cytosol. Phosphoribosylaminoimidazolecarboxamide formyltransferase (EC 2.1.2.3), no gene assigned.
- H2O + IMP <=> 5-Formamido-1-(5-phospho-D-ribosyl)imidazole-4-carboxamide in the cytosol. IMP cyclohydrolase (EC 3.5.4.10), no gene assigned.
- N6-(1,2-Dicarboxyethyl)-AMP <=> AMP + Fumarate in the cytosol. Adenylsuccinate lyase (EC 4.3.2.2), encoded by WP_020834808.1.
- L-Aspartate + GTP + IMP => N6-(1,2-Dicarboxyethyl)-AMP + GDP + 2 H+ + Phosphate in the cytosol. Adenylosuccinate synthase (EC 6.3.4.4), encoded by WP_020834809.1.
- DATP + GMP <=> DADP + GDP in the cytosol. Guanylate kinase  GMPdATP (EC 2.7.4.8), encoded by WP_063623141.1.
- GMP + 2 H+ + NADPH => IMP + NADP+ + Ammonium in the cytosol. GMP reductase (EC 1.7.1.7), encoded by WP_020834252.1.
- H2O + IMP + NAD+ => H+ + NADH + Xanthosine 5'-phosphate in the cytosol. IMP dehydrogenase (EC 1.1.1.205), encoded by WP_020834440.1.
- ATP + Ammonium + Xanthosine 5'-phosphate => AMP + GMP + 2 H+ + Diphosphate in the cytosol. GMP synthase (EC 6.3.5.2), encoded by WP_020834441.1.
- ATP + L-Glutamine + H2O + Xanthosine 5'-phosphate => AMP + L-Glutamate + GMP + 2 H+ + Diphosphate in the cytosol. GMP synthase (EC 6.3.5.2), encoded by WP_020834441.1.

Genes: WP_020834808.1, WP_020834809.1, WP_020834791.1, WP_063623141.1, WP_020834252.1, WP_020834441.1, WP_020834440.1

Subsystem: Purine and Pyrimidine Biosynthesis